# Protein modification > phosphorylation > TKL protein kinase superfamily > MLK protein kinase families > protein kinase (MLK-II)

Organism: Lupinus albus
Source: MapMan bin assignment (PLAZA 5.0)

Genes assigned to this bin (1):
- Lalb_Chr24g0402131

Identifier: 18.4.1.31.2
Parent bin: Protein modification > phosphorylation > TKL protein kinase superfamily > MLK protein kinase families
